A KEGG organism pathway
Organism: Epargyreus clarus (Eukaryotes > Animals > Insects > Lepidoptera)
Projected from a reference pathway through KEGG orthologs, so not all of it need apply to this organism.
Only part of this genome's gene assignments is listed here.

Genes:
  Sur (140753259): ATP-binding cassette subfamily C (CFTR/MRP) member 9 [K05033]
  Hmt-1 (140757460): ATP-binding cassette, subfamily B (MDR/TAP), member 6 [K05661]
  ABCB7 (140750589): ATP-binding cassette, subfamily B (MDR/TAP), member 7 [K05662]
  MRP (140749699): ATP-binding cassette, subfamily C (CFTR/MRP), member 1 [K05665; EC 7.6.2.3]
  140756852: probable multidrug resistance-associated protein lethal(2)03659 [K05673]
  140749502: ATP-binding cassette, subfamily C (CFTR/MRP), member 10 [K05674]
  ABCD (140754655): ATP-binding cassette, subfamily D (ALD), member 2 [K05676; EC 7.6.2.4]
  Pmp70 (140750648): ATP-binding cassette, subfamily D (ALD), member 3 [K05677; EC 7.6.2.4]
  140750534: ATP-binding cassette, subfamily G (WHITE), member 5 (sterolin 1) [K05683]
  140751061: ATP-binding cassette, subfamily G (WHITE), member 8 (sterolin 2) [K05684]

Name of this pathway: ABC transporters - Epargyreus clarus
KEGG pathway eclr02010
Class: Environmental Information Processing > Membrane transport
